MapMan bin: RNA processing > organelle machinery > ribonuclease activities > polynucleotide phosphorylase (PNP)
Species: Oryza sativa ssp. indica
Database: MapMan bin assignment (PLAZA 5.0)
Identifier: 16.11.1.1
Parent bin: RNA processing > organelle machinery > ribonuclease activities

Genes assigned to this bin (2):
- OsR498G0204326200.01
- OsR498G0713588000.01
